Organism: Tupaia belangeri chinensis. Proteins placed by automatic annotation (unreviewed entries).

Member: adenylyl-sulfate kinase (EC 2.7.1.25); sulfate adenylyltransferase (EC 2.7.7.4). Genes: TREES_T100004006 (L9KME9)
  adenosine 5'-phosphosulfate + ATP = 3'-phosphoadenylyl sulfate + ADP + H(+) [RHEA:24152]
  sulfate + ATP + H(+) = adenosine 5'-phosphosulfate + diphosphate [RHEA:18133]
Other members. Genes: TREES_T100011327 (L8Y1I3)

Pathway: sulfate assimilation (sulfur metabolism) in Tupaia belangeri chinensis.
